A KEGG organism pathway
Organism: Populus trichocarpa (black cottonwood) (Eukaryotes > Plants > Eudicots > Willow family)
The steps and any description are KEGG's general ones. This genome's genes are matched to them by orthology.

Reaction sequence 1 (genes listed for only part of it)
1. GTP => Formamidopyrimidine nucleoside triphosphate. GTP + H2O <=> Formamidopyrimidine nucleoside triphosphate (R00428, EC 3.5.4.16). Catalysed by GTP cyclohydrolase IA: 7455706, 7471167.
2. Formamidopyrimidine nucleoside triphosphate => 2,5-Diaminopyrimidine nucleoside triphosphate. Formamidopyrimidine nucleoside triphosphate + H2O <=> 2,5-Diaminopyrimidine nucleoside triphosphate + Formate (R05046, EC 3.5.4.16). Catalysed by GTP cyclohydrolase IA: 7455706, 7471167.
3. 2,5-Diaminopyrimidine nucleoside triphosphate <=> 2,5-Diamino-6-(5'-triphosphoryl-3',4'-trihydroxy-2'-oxopentyl)-amino-4-oxopyrimidine (R05048, EC 3.5.4.16). Catalysed by GTP cyclohydrolase IA: 7455706, 7471167.
4. 2,5-Diamino-6-(5'-triphosphoryl-3',4'-trihydroxy-2'-oxopentyl)-amino-4-oxopyrimidine => 7,8-Dihydroneopterin 3'-triphosphate. 7,8-Dihydroneopterin 3'-triphosphate + H2O <=> 2,5-Diamino-6-(5'-triphosphoryl-3',4'-trihydroxy-2'-oxopentyl)-amino-4-oxopyrimidine (R04639, EC 3.5.4.16). Catalysed by GTP cyclohydrolase IA: 7455706, 7471167.
5. 7,8-Dihydroneopterin 3'-triphosphate => Dihydroneopterin phosphate. Reaction R04638. No gene is listed for this step.
6. Dihydroneopterin phosphate => 7,8-Dihydroneopterin. Reaction R04621. No gene is listed for this step.
  Alternative to steps 5-6: 7,8-Dihydroneopterin 3'-triphosphate => 7,8-Dihydroneopterin. 7,8-Dihydroneopterin 3'-triphosphate + 3 H2O <=> 7,8-Dihydroneopterin + 3 Orthophosphate (R04620, EC 3.1.3.1). Catalysed by alkaline phosphatase D: 7458447.
7. 7,8-Dihydroneopterin => 6-(Hydroxymethyl)-7,8-dihydropterin. 7,8-Dihydroneopterin <=> Glycolaldehyde + 6-(Hydroxymethyl)-7,8-dihydropterin (R03504, EC 4.1.2.25). Catalysed by 7,8-dihydroneopterin aldolase/epimerase/oxygenase: 7488077.
8. 6-(Hydroxymethyl)-7,8-dihydropterin => 6-Hydroxymethyl-7,8-dihydropterin diphosphate. ATP + 6-(Hydroxymethyl)-7,8-dihydropterin <=> AMP + 6-Hydroxymethyl-7,8-dihydropterin diphosphate (R03503, EC 2.7.6.3). Catalysed by 2-amino-4-hydroxy-6-hydroxymethyldihydropteridine diphosphokinase / dihydropteroate synthase: 7498217.
9. From the product of step 7: 6-(Hydroxymethyl)-7,8-dihydropterin => Dihydropteroate. 6-(Hydroxymethyl)-7,8-dihydropterin + 4-Aminobenzoate <=> Dihydropteroate + H2O (R03066, EC 2.5.1.15). Catalysed by 2-amino-4-hydroxy-6-hydroxymethyldihydropteridine diphosphokinase / dihydropteroate synthase: 7498217.
10. From the product of step 8: 6-Hydroxymethyl-7,8-dihydropterin diphosphate => Dihydropteroate. 6-Hydroxymethyl-7,8-dihydropterin diphosphate + 4-Aminobenzoate <=> Diphosphate + Dihydropteroate (R03067, EC 2.5.1.15). Catalysed by 2-amino-4-hydroxy-6-hydroxymethyldihydropteridine diphosphokinase / dihydropteroate synthase: 7498217.
11. Dihydropteroate => Dihydrofolate. ATP + Dihydropteroate + L-Glutamate <=> ADP + Orthophosphate + Dihydrofolate (R02237, EC 6.3.2.12, 6.3.2.17). Catalysed by folylpolyglutamate synthase: 7458949, 7473592, 7487982, 7490368; dihydrofolate synthase: 18105679.
12. Dihydrofolate <=> Tetrahydrofolate. Tetrahydrofolate + NAD+ <=> Dihydrofolate + NADH + H+ (R00936, EC 1.5.1.3). Catalysed by dihydrofolate reductase / thymidylate synthase: 7456362, 7470002, 7477628. Alternatively: Tetrahydrofolate + NADP+ <=> Dihydrofolate + NADPH + H+ (R00939, EC 1.5.1.3). Catalysed by dihydrofolate reductase / thymidylate synthase: 7456362, 7470002, 7477628.

Reaction sequence 2
1. GTP => (8S)-3',8-Cyclo-7,8-dihydroguanosine 5'-triphosphate. GTP + S-Adenosyl-L-methionine + Reduced acceptor <=> (8S)-3',8-Cyclo-7,8-dihydroguanosine 5'-triphosphate + 5'-Deoxyadenosine + L-Methionine + Acceptor (R09394, EC 4.1.99.22). Catalysed by GTP 3',8-cyclase: 7489293.
2. (8S)-3',8-Cyclo-7,8-dihydroguanosine 5'-triphosphate => Precursor Z. (8S)-3',8-Cyclo-7,8-dihydroguanosine 5'-triphosphate + H2O <=> Precursor Z + Diphosphate (R11372, EC 4.6.1.17). Catalysed by cyclic pyranopterin monophosphate synthase: 7486775.
3. Precursor Z => Molybdopterin. Precursor Z + 2 Thiocarboxy-[sulfur-carrier protein] <=> Molybdopterin + 2 Sulfur-carrier protein (R09395, EC 2.8.1.12). Catalysed by molybdopterin synthase catalytic subunit: 7480103.
4. Molybdopterin => Adenylated molybdopterin. ATP + Molybdopterin <=> Diphosphate + Adenylated molybdopterin (R09726, EC 2.7.7.75). Catalysed by gephyrin: 7478593.
5. Adenylated molybdopterin => Molybdoenzyme molybdenum cofactor. Adenylated molybdopterin + Molybdate <=> Molybdoenzyme molybdenum cofactor + AMP + H2O (R09735, EC 2.10.1.1). Catalysed by gephyrin: 7478593.

Further reactions
  GTP => 2,5-Diamino-6-(5-phospho-D-ribosylamino)pyrimidin-4(3H)-one. GTP + 4 H2O <=> Formate + 2,5-Diamino-6-(5-phospho-D-ribosylamino)pyrimidin-4(3H)-one + 2 Orthophosphate (R00425, EC 3.5.4.25). Catalysed by 3,4-dihydroxy 2-butanone 4-phosphate synthase / GTP cyclohydrolase II: 18095218, 18099051, 18107058, 7465134, 7466784.
  7,8-Dihydroneopterin => 7,8-Dihydroxanthopterin. 7,8-Dihydroneopterin + Oxygen <=> 7,8-Dihydroxanthopterin + Formate + Glycolaldehyde (R11037, EC 1.13.11.81). Catalysed by 7,8-dihydroneopterin aldolase/epimerase/oxygenase: 7488077.
  7,8-Dihydroneopterin <=> 7,8-Dihydromonapterin (R11073, EC 5.1.99.8). Catalysed by 7,8-dihydroneopterin aldolase/epimerase/oxygenase: 7488077.
  Dihydrofolate <=> Folate. Dihydrofolate + NAD+ <=> Folate + NADH + H+ (R02235, EC 1.5.1.3). Catalysed by dihydrofolate reductase / thymidylate synthase: 7456362, 7470002, 7477628.
  Folate => Tetrahydrofolate. Tetrahydrofolate + 2 NAD+ <=> Folate + 2 NADH + 2 H+ (R00937, EC 1.5.1.3). Catalysed by dihydrofolate reductase / thymidylate synthase: 7456362, 7470002, 7477628.
  Tetrahydrofolate <=> THF-L-glutamate. ATP + Tetrahydrofolate + L-Glutamate <=> ADP + Orthophosphate + THF-L-glutamate (R00942, EC 6.3.2.17). Catalysed by folylpolyglutamate synthase: 7458949, 7473592, 7487982, 7490368.
  Folate => Tetrahydrofolate. Tetrahydrofolate + 2 NADP+ <=> Folate + 2 NADPH + 2 H+ (R00940, EC 1.5.1.3). Catalysed by dihydrofolate reductase / thymidylate synthase: 7456362, 7470002, 7477628.
  Dihydrofolate <=> Folate. Dihydrofolate + NADP+ <=> Folate + NADPH + H+ (R02236, EC 1.5.1.3). Catalysed by dihydrofolate reductase / thymidylate synthase: 7456362, 7470002, 7477628.
  6-Pyruvoyltetrahydropterin => 6-Lactoyl-5,6,7,8-tetrahydropterin. 6-Lactoyl-5,6,7,8-tetrahydropterin + NADP+ <=> 6-Pyruvoyltetrahydropterin + NADPH + H+ (R04285, EC 1.1.1.184). Catalysed by carbonyl reductase 1: 18104597, 7457587, 7484898.
  4a-Hydroxytetrahydrobiopterin => Dihydrobiopterin. 4a-Hydroxytetrahydrobiopterin <=> Dihydrobiopterin + H2O (R04734, EC 4.2.1.96). Catalysed by 4a-hydroxytetrahydrobiopterin dehydratase: 18095293, 18103840, 7457592, 7471834.
  Sepiapterin => 7,8-Dihydrobiopterin. 7,8-Dihydrobiopterin + NADP+ <=> Sepiapterin + NADPH + H+ (R02975, EC 1.1.1.184). Catalysed by carbonyl reductase 1: 18104597, 7457587, 7484898.
  Molybdoenzyme molybdenum cofactor => Thio-molybdenum cofactor. Molybdoenzyme molybdenum cofactor + L-Cysteine + Reduced acceptor + H+ <=> Thio-molybdenum cofactor + L-Alanine + H2O + Acceptor (R11583, EC 2.8.1.9). Catalysed by molybdenum cofactor sulfurtransferase: 7483072.
  Chorismate => 4-Amino-4-deoxychorismate. Chorismate + L-Glutamine <=> 4-Amino-4-deoxychorismate + L-Glutamate (R01716, EC 2.6.1.85). Catalysed by para-aminobenzoate synthetase: 7458655.
  4-Amino-4-deoxychorismate => 4-Aminobenzoate. 4-Amino-4-deoxychorismate <=> 4-Aminobenzoate + Pyruvate (R05553, EC 4.1.3.38). Catalysed by 4-amino-4-deoxychorismate lyase: 7460800, 7462938.
  THF-polyglutamate <=> THF-polyglutamate. ATP + THF-polyglutamate(n) + L-Glutamate <=> ADP + Orthophosphate + THF-polyglutamate(n+1) (R04241, EC 6.3.2.17). Catalysed by folylpolyglutamate synthase: 7458949, 7473592, 7487982, 7490368.
  THF-polyglutamate => Tetrahydrofolate. THF-polyglutamate + (n-1) H2O <=> Tetrahydrofolate + (n-1) L-Glutamate (R04242, EC 3.4.19.9). Catalysed by gamma-glutamyl hydrolase: 112326977, 18095447, 18103357, 7484350.

Compounds on the reference map, across all species
GTP; Tetrahydrofolate; 5-Phospho-alpha-D-ribose 1-diphosphate; 4-Hydroxybenzoate; Chorismate; Glycolaldehyde; Dihydrobiopterin; Tetrahydrobiopterin; Dihydrofolate; Folate; 4-Aminobenzoate; Sepiapterin; Dihydropteroate; 5,6,7,8-Tetrahydromethanopterin; 6-(Hydroxymethyl)-7,8-dihydropterin; 2,5-Diamino-6-(5-phospho-D-ribosylamino)pyrimidin-4(3H)-one; Pyrimidodiazepine; 7,8-Dihydrobiopterin; THF-polyglutamate; 6-Pyruvoyltetrahydropterin; 6-Lactoyl-5,6,7,8-tetrahydropterin; 6-Hydroxymethyl-7,8-dihydropterin diphosphate; 7,8-Dihydroneopterin; 7,8-Dihydroneopterin 3'-triphosphate; Formamidopyrimidine nucleoside triphosphate; 2,5-Diaminopyrimidine nucleoside triphosphate; Molybdopterin; Dihydroneopterin phosphate; Neopterin; 7,8-Dihydromethanopterin; 2,5-Diamino-6-(5'-triphosphoryl-3',4'-trihydroxy-2'-oxopentyl)-amino-4-oxopyrimidine; Biopterin; THF-L-glutamate; 4-Amino-4-deoxychorismate; 4a-Hydroxytetrahydrobiopterin; 7-Cyano-7-carbaguanine; 7-Aminomethyl-7-carbaguanine; Molybdoenzyme molybdenum cofactor; Precursor Z; Tetrahydrosarcinapterin; Adenylated molybdopterin; Guanylyl molybdenum cofactor; 6-Carboxy-5,6,7,8-tetrahydropterin; 7-Carboxy-7-carbaguanine; L-threo-Tetrahydrobiopterin; 4-(beta-D-Ribofuranosyl)aniline 5'-phosphate; N-[(7,8-Dihydropterin-6-yl)methyl]-4-(beta-D-ribofuranosyl)aniline 5'-phosphate; 7,8-Dihydroneopterin 2'-phosphate; 7,8-Dihydroneopterin 2',3'-cyclic phosphate; 5,6,7,8-Tetrahydromonapterin; 7,8-Dihydromonapterin; 7,8-Dihydroxanthopterin; 7,8-Dihydromonapterin 3'-triphosphate; 4-(beta-D-Ribofuranosyl)phenol 5'-phosphate; (8S)-3',8-Cyclo-7,8-dihydroguanosine 5'-triphosphate; Cytidylyl molybdenum cofactor; Thio-molybdenum cofactor; 6-(1'-Hydroxy-2'-oxopropyl)-tetrahydropterin

The pathway described above: Folate biosynthesis - Populus trichocarpa (black cottonwood)
KEGG pathway pop00790
Class: Metabolism > Metabolism of cofactors and vitamins

Modules complete in this genome
  Tetrahydrofolate biosynthesis, GTP => THF (M00126)
  Molybdenum cofactor biosynthesis, GTP => molybdenum cofactor (M00880)

Related pathways
  Purine metabolism; Phenylalanine, tyrosine and tryptophan biosynthesis; One carbon pool by folate
